A KEGG organism pathway
Organism: Oncorhynchus tshawytscha (Chinook salmon) (Eukaryotes > Animals > Fishes > other Teleostei)
Derived from the reference map by orthology, which does not show that the pathway is active here.

Reaction sequence 1:
(1) L-Leucine <=> 4-Methyl-2-oxopentanoate. L-Leucine + 2-Oxoglutarate <=> 4-Methyl-2-oxopentanoate + L-Glutamate (R01090, EC 2.6.1.42). Catalysed by branched-chain amino acid aminotransferase: bcat2 (112237346), 112215031, 112234087, 112217172.
(2) 4-Methyl-2-oxopentanoate + Enzyme N6-(lipoyl)lysine => [Dihydrolipoyllysine-residue (2-methylpropanoyl)transferase] S-(3-methylbutanoyl)dihydrolipoyllysine. 4-Methyl-2-oxopentanoate + Thiamin diphosphate <=> 3-Methyl-1-hydroxybutyl-ThPP + CO2 (R07601, EC 1.2.4.4). Catalysed by 2-oxoisovalerate dehydrogenase E1 component subunit alpha: bckdha (112238969); 2-oxoisovalerate dehydrogenase E1 component subunit beta: 112232547, 112223149. Then: 3-Methyl-1-hydroxybutyl-ThPP + Enzyme N6-(lipoyl)lysine <=> [Dihydrolipoyllysine-residue (2-methylpropanoyl)transferase] S-(3-methylbutanoyl)dihydrolipoyllysine + Thiamin diphosphate (R07602, EC 1.2.4.4). Catalysed by 2-oxoisovalerate dehydrogenase E1 component subunit alpha: bckdha; 2-oxoisovalerate dehydrogenase E1 component subunit beta: 112232547, 112223149.
(3) [Dihydrolipoyllysine-residue (2-methylpropanoyl)transferase] S-(3-methylbutanoyl)dihydrolipoyllysine => 3-Methylbutanoyl-CoA + Enzyme N6-(dihydrolipoyl)lysine. 3-Methylbutanoyl-CoA + Enzyme N6-(dihydrolipoyl)lysine <=> CoA + [Dihydrolipoyllysine-residue (2-methylpropanoyl)transferase] S-(3-methylbutanoyl)dihydrolipoyllysine (R04097, EC 2.3.1.168). Catalysed by 2-oxoisovalerate dehydrogenase E2 component (dihydrolipoyl transacylase): dbt (112250705), 112252089.
(4) Enzyme N6-(dihydrolipoyl)lysine => Enzyme N6-(lipoyl)lysine. Enzyme N6-(dihydrolipoyl)lysine + NAD+ <=> Enzyme N6-(lipoyl)lysine + NADH + H+ (R07618, EC 1.8.1.4). Catalysed by dihydrolipoyl dehydrogenase: 112221332, 112218211.
(5) From the product of step 3: 3-Methylbutanoyl-CoA => 3-Methylcrotonyl-CoA. 3-Methylbutanoyl-CoA + FAD <=> 3-Methylcrotonyl-CoA + FADH2 (R04095, EC 1.3.8.4, 1.3.8.7). Catalysed by acyl-CoA dehydrogenase: acadm (112247894); isovaleryl-CoA dehydrogenase: ivd (112262118).
(6) 3-Methylcrotonyl-CoA => 3-Methylglutaconyl-CoA. ATP + 3-Methylcrotonyl-CoA + HCO3- <=> ADP + Orthophosphate + 3-Methylglutaconyl-CoA (R04138, EC 6.4.1.4). Catalysed by 3-methylcrotonyl-CoA carboxylase alpha subunit: 112248469, 112251045; 3-methylcrotonyl-CoA carboxylase beta subunit: si:ch211-198n5.11 (112250988), mccc2 (112238607).
(7) 3-Methylglutaconyl-CoA <=> (S)-3-Hydroxy-3-methylglutaryl-CoA. (S)-3-Hydroxy-3-methylglutaryl-CoA <=> 3-Methylglutaconyl-CoA + H2O (R02085, EC 4.2.1.18). Catalysed by methylglutaconyl-CoA hydratase: auh (112219980).
(8) (S)-3-Hydroxy-3-methylglutaryl-CoA => Acetoacetate. (S)-3-Hydroxy-3-methylglutaryl-CoA <=> Acetyl-CoA + Acetoacetate (R01360, EC 4.1.3.4). Catalysed by hydroxymethylglutaryl-CoA lyase: 112256594, 112261937, 112256863, 112224629.

Reaction sequence 2:
(1) Propanoyl-CoA => (S)-Methylmalonyl-CoA. ATP + Propanoyl-CoA + HCO3- <=> ADP + Orthophosphate + (S)-Methylmalonyl-CoA (R01859, EC 6.4.1.3). Catalysed by propionyl-CoA carboxylase alpha subunit: pcca (112267650); propionyl-CoA carboxylase beta subunit: 112240046, 112242452.
(2) (S)-Methylmalonyl-CoA <=> (R)-Methylmalonyl-CoA. (R)-Methylmalonyl-CoA <=> (S)-Methylmalonyl-CoA (R02765, EC 5.1.99.1). Catalysed by methylmalonyl-CoA/ethylmalonyl-CoA epimerase: mcee (112249131), 112235776.
(3) (R)-Methylmalonyl-CoA <=> Succinyl-CoA (R00833, EC 5.4.99.2). Catalysed by methylmalonyl-CoA mutase: 112232961.

Further reactions:
  3-Methyl-2-oxobutanoic acid + Thiamin diphosphate => 2-Methyl-1-hydroxypropyl-ThPP. 3-Methyl-2-oxobutanoic acid + Thiamin diphosphate <=> 2-Methyl-1-hydroxypropyl-ThPP + CO2 (R07599, EC 1.2.4.4). Catalysed by 2-oxoisovalerate dehydrogenase E1 component subunit alpha: bckdha; 2-oxoisovalerate dehydrogenase E1 component subunit beta: 112232547, 112223149.
  2-Methyl-1-hydroxypropyl-ThPP + Enzyme N6-(lipoyl)lysine <=> [Dihydrolipoyllysine-residue (2-methylpropanoyl)transferase] S-(2-methylpropanoyl)dihydrolipoyllysine + Thiamin diphosphate (R07600, EC 1.2.4.4). Catalysed by 2-oxoisovalerate dehydrogenase E1 component subunit alpha: bckdha; 2-oxoisovalerate dehydrogenase E1 component subunit beta: 112232547, 112223149.
  (S)-3-Methyl-2-oxopentanoic acid + Thiamin diphosphate => 2-Methyl-1-hydroxybutyl-ThPP. (S)-3-Methyl-2-oxopentanoic acid + Thiamin diphosphate <=> 2-Methyl-1-hydroxybutyl-ThPP + CO2 (R07603, EC 1.2.4.4). Catalysed by 2-oxoisovalerate dehydrogenase E1 component subunit alpha: bckdha; 2-oxoisovalerate dehydrogenase E1 component subunit beta: 112232547, 112223149.
  Enzyme N6-(lipoyl)lysine + 2-Methyl-1-hydroxybutyl-ThPP => [Dihydrolipoyllysine-residue (2-methylpropanoyl)transferase] S-(2-methylbutanoyl)dihydrolipoyllysine + Thiamin diphosphate. 2-Methyl-1-hydroxybutyl-ThPP + Enzyme N6-(lipoyl)lysine <=> [Dihydrolipoyllysine-residue (2-methylpropanoyl)transferase] S-(2-methylbutanoyl)dihydrolipoyllysine + Thiamin diphosphate (R07604, EC 1.2.4.4). Catalysed by 2-oxoisovalerate dehydrogenase E1 component subunit alpha: bckdha; 2-oxoisovalerate dehydrogenase E1 component subunit beta: 112232547, 112223149.
  [Dihydrolipoyllysine-residue (2-methylpropanoyl)transferase] S-(2-methylbutanoyl)dihydrolipoyllysine => (S)-2-Methylbutanoyl-CoA + Enzyme N6-(dihydrolipoyl)lysine. (S)-2-Methylbutanoyl-CoA + Enzyme N6-(dihydrolipoyl)lysine <=> CoA + [Dihydrolipoyllysine-residue (2-methylpropanoyl)transferase] S-(2-methylbutanoyl)dihydrolipoyllysine (R03174, EC 2.3.1.168). Catalysed by 2-oxoisovalerate dehydrogenase E2 component (dihydrolipoyl transacylase): dbt, 112252089.
  (S)-2-Methylbutanoyl-CoA => 2-Methylbut-2-enoyl-CoA. (S)-2-Methylbutanoyl-CoA + Acceptor <=> 2-Methylbut-2-enoyl-CoA + Reduced acceptor (R03172, EC 1.3.8.1, 1.3.8.5, 1.3.8.7). Catalysed by butyryl-CoA dehydrogenase: 112220230, 112230855; acyl-CoA dehydrogenase: acadm; short-chain 2-methylacyl-CoA dehydrogenase: acadsb (112236388).
  2-Methylbut-2-enoyl-CoA => (2S,3S)-3-Hydroxy-2-methylbutanoyl-CoA. (2S,3S)-3-Hydroxy-2-methylbutanoyl-CoA <=> 2-Methylbut-2-enoyl-CoA + H2O (R04204, EC 4.2.1.17). Catalysed by enoyl-CoA hydratase: echs1 (112252753); enoyl-CoA hydratase / 3-hydroxyacyl-CoA dehydrogenase / 3,2-trans-enoyl-CoA isomerase: ehhadh (112218409); enoyl-CoA hydratase / long-chain 3-hydroxyacyl-CoA dehydrogenase: hadhab (112261537), 112256902.
  (2S,3S)-3-Hydroxy-2-methylbutanoyl-CoA <=> 2-Methylacetoacetyl-CoA. (2S,3S)-3-Hydroxy-2-methylbutanoyl-CoA + NAD+ <=> 2-Methylacetoacetyl-CoA + NADH + H+ (R04203, EC 1.1.1.178, 1.1.1.35). Catalysed by 3-hydroxyacyl-CoA dehydrogenase: hadh (112239253); enoyl-CoA hydratase / 3-hydroxyacyl-CoA dehydrogenase / 3,2-trans-enoyl-CoA isomerase: ehhadh; 3-hydroxyacyl-CoA dehydrogenase / 3-hydroxy-2-methylbutyryl-CoA dehydrogenase: hsd17b10 (112221480).
  2-Methylacetoacetyl-CoA => Propanoyl-CoA + Acetyl-CoA. Propanoyl-CoA + Acetyl-CoA <=> CoA + 2-Methylacetoacetyl-CoA (R00927, EC 2.3.1.16). Catalysed by acetyl-CoA acyltransferase 2: 112248600, acaa2 (112262751); acetyl-CoA acyltransferase: hadhb (112238055); acetyl-CoA acyltransferase 1: acaa1 (112235894).
  Acetyl-CoA <=> Acetoacetyl-CoA. 2 Acetyl-CoA <=> CoA + Acetoacetyl-CoA (R00238, EC 2.3.1.16, 2.3.1.9). Catalysed by acetyl-CoA C-acetyltransferase: acat2 (112217796), acat1 (112228596); acetyl-CoA acyltransferase 2: 112248600, acaa2; acetyl-CoA acyltransferase: hadhb; acetyl-CoA acyltransferase 1: acaa1.
  Acetyl-CoA + Acetoacetyl-CoA => (S)-3-Hydroxy-3-methylglutaryl-CoA. (S)-3-Hydroxy-3-methylglutaryl-CoA + CoA <=> Acetyl-CoA + H2O + Acetoacetyl-CoA (R01978, EC 2.3.3.10). Catalysed by hydroxymethylglutaryl-CoA synthase: hmgcs1 (112219999).
  [Dihydrolipoyllysine-residue (2-methylpropanoyl)transferase] S-(2-methylpropanoyl)dihydrolipoyllysine => 2-Methylpropanoyl-CoA + Enzyme N6-(dihydrolipoyl)lysine. 2-Methylpropanoyl-CoA + Enzyme N6-(dihydrolipoyl)lysine <=> CoA + [Dihydrolipoyllysine-residue (2-methylpropanoyl)transferase] S-(2-methylpropanoyl)dihydrolipoyllysine (R02662, EC 2.3.1.168). Catalysed by 2-oxoisovalerate dehydrogenase E2 component (dihydrolipoyl transacylase): dbt, 112252089.
  2-Methylpropanoyl-CoA => 2-Methylprop-2-enoyl-CoA. 2-Methylpropanoyl-CoA + Acceptor <=> 2-Methylprop-2-enoyl-CoA + Reduced acceptor (R02661, EC 1.3.8.1, 1.3.8.5, 1.3.8.7, 1.3.99.-). Catalysed by butyryl-CoA dehydrogenase: 112220230, 112230855; acyl-CoA dehydrogenase: acadm; short-chain 2-methylacyl-CoA dehydrogenase: acadsb; isobutyryl-CoA dehydrogenase: acad8 (112265552).
  2-Methylprop-2-enoyl-CoA => (S)-3-Hydroxyisobutyryl-CoA. 2-Methylprop-2-enoyl-CoA + H2O <=> (S)-3-Hydroxyisobutyryl-CoA (R04224, EC 4.2.1.17). Catalysed by enoyl-CoA hydratase: echs1; enoyl-CoA hydratase / 3-hydroxyacyl-CoA dehydrogenase / 3,2-trans-enoyl-CoA isomerase: ehhadh; enoyl-CoA hydratase / long-chain 3-hydroxyacyl-CoA dehydrogenase: hadhab, 112256902.
  (S)-3-Hydroxyisobutyryl-CoA => (S)-3-Hydroxyisobutyrate. (S)-3-Hydroxyisobutyryl-CoA + H2O <=> CoA + (S)-3-Hydroxyisobutyrate (R05064, EC 3.1.2.4). Catalysed by 3-hydroxyisobutyryl-CoA hydrolase: 112235297.
  (S)-3-Hydroxyisobutyrate <=> (S)-Methylmalonate semialdehyde. (S)-3-Hydroxyisobutyrate + NAD+ <=> (S)-Methylmalonate semialdehyde + NADH + H+ (R05066, EC 1.1.1.31). Catalysed by 3-hydroxyisobutyrate dehydrogenase: hibadhb (112238245), 112234305.
  (S)-Methylmalonate semialdehyde => Methylmalonate. (S)-Methylmalonate semialdehyde + NAD+ + H2O <=> Methylmalonate + NADH + H+ (R03869, EC 1.2.1.3). Catalysed by aldehyde dehydrogenase (NAD+): 112227395, aldh3a2b (112216717), 112245903, 112260528, 112256007, 112247463, 112239159, 112237680, 112240293; aldehyde dehydrogenase family 9 member A1: aldh9a1b (112260713), aldh9a1a.1 (112251350); aldehyde dehydrogenase family 7 member A1: aldh7a1 (112220006).
  Methylmalonate => (R)-Methylmalonyl-CoA. Methylmalonate + CoA + ATP <=> (R)-Methylmalonyl-CoA + AMP + Diphosphate (R03383, EC 6.2.1.-). Catalysed by malonyl-CoA/methylmalonyl-CoA synthetase: 112249120, acsf3 (112263579).
  (S)-Methylmalonate semialdehyde => Methylmalonate. Methylmalonate + Hydrogen peroxide <=> (S)-Methylmalonate semialdehyde + Oxygen + H2O (R03871, EC 1.2.3.1). Catalysed by aldehyde oxidase: aox5 (112266560), aox6 (112253972).
  3-Methylcrotonyl-CoA <=> 3-Hydroxyisovaleryl-CoA. 3-Hydroxyisovaleryl-CoA <=> 3-Methylcrotonyl-CoA + H2O (R04137, EC 4.2.1.17). Catalysed by enoyl-CoA hydratase: echs1; enoyl-CoA hydratase / 3-hydroxyacyl-CoA dehydrogenase / 3,2-trans-enoyl-CoA isomerase: ehhadh; enoyl-CoA hydratase / long-chain 3-hydroxyacyl-CoA dehydrogenase: hadhab, 112256902.
  Acetoacetate <=> Acetoacetyl-CoA. Succinyl-CoA + Acetoacetate <=> Succinate + Acetoacetyl-CoA (R00410, EC 2.8.3.5). Catalysed by 3-oxoacid CoA-transferase: 112230953, oxct1a (112248824), 112262590.
  Acetoacetate => Acetoacetyl-CoA. ATP + Acetoacetate + CoA <=> AMP + Diphosphate + Acetoacetyl-CoA (R01357, EC 6.2.1.16). Catalysed by acetoacetyl-CoA synthetase: aacs (112246718).
  L-Valine <=> 3-Methyl-2-oxobutanoic acid. L-Valine + 2-Oxoglutarate <=> 3-Methyl-2-oxobutanoic acid + L-Glutamate (R01214, EC 2.6.1.42). Catalysed by branched-chain amino acid aminotransferase: bcat2, 112215031, 112234087, 112217172.
  (R)-3-Amino-2-methylpropanoate <=> 2-Methyl-3-oxopropanoate. (R)-3-Amino-2-methylpropanoate + Pyruvate <=> 2-Methyl-3-oxopropanoate + L-Alanine (R02050, EC 2.6.1.40). Catalysed by alanine-glyoxylate transaminase / (R)-3-amino-2-methylpropionate-pyruvate transaminase: agxt2 (112257351).
  2-Methyl-3-oxopropanoate => Propanoyl-CoA. 2-Methyl-3-oxopropanoate + CoA + NAD+ <=> Propanoyl-CoA + CO2 + NADH + H+ (R00922, EC 1.2.1.27). Catalysed by malonate-semialdehyde dehydrogenase (acetylating) / methylmalonate-semialdehyde dehydrogenase: 112217831, 112250560, 112261765.
  L-Isoleucine => (S)-3-Methyl-2-oxopentanoic acid. L-Isoleucine + H2O + Oxygen <=> (S)-3-Methyl-2-oxopentanoic acid + Ammonia + Hydrogen peroxide (R02197, EC 1.4.3.2). Catalysed by L-amino-acid oxidase: 112266925, 112265402.
  L-Isoleucine <=> (S)-3-Methyl-2-oxopentanoic acid. L-Isoleucine + 2-Oxoglutarate <=> (S)-3-Methyl-2-oxopentanoic acid + L-Glutamate (R02199, EC 2.6.1.42). Catalysed by branched-chain amino acid aminotransferase: bcat2, 112215031, 112234087, 112217172.
  L-3-Aminoisobutanoate <=> (S)-Methylmalonate semialdehyde. L-3-Aminoisobutanoate + 2-Oxoglutarate <=> (S)-Methylmalonate semialdehyde + L-Glutamate (R04188, EC 2.6.1.22). Catalysed by 4-aminobutyrate aminotransferase / (S)-3-amino-2-methylpropionate transaminase: 112238371, 121844302, 121844402.

Compounds on the reference map, across all species:
Acetyl-CoA; Thiamin diphosphate; Succinyl-CoA; Propanoyl-CoA; L-Leucine; 3-Methyl-2-oxobutanoic acid; Acetoacetate; L-Valine; 4-Methyl-2-oxopentanoate; Acetoacetyl-CoA; 2-Methyl-3-oxopropanoate; (S)-3-Hydroxy-3-methylglutaryl-CoA; L-Isoleucine; 2-Methylpropanoyl-CoA; (S)-3-Methyl-2-oxopentanoic acid; (S)-Methylmalonyl-CoA; (R)-3-Amino-2-methylpropanoate; (R)-Methylmalonyl-CoA; Methylmalonate; 3-Methylbutanoyl-CoA; 3-Methylcrotonyl-CoA; 3-Methylglutaconyl-CoA; L-3-Aminoisobutanoate; 2-Methylacetoacetyl-CoA; 2-Methylbut-2-enoyl-CoA; 2-Methylprop-2-enoyl-CoA; (2S,3S)-3-Hydroxy-2-methylbutanoyl-CoA; Branched chain fatty acid; 3-Hydroxyisovaleryl-CoA; (S)-3-Hydroxyisobutyryl-CoA; (S)-3-Hydroxyisobutyrate; (S)-Methylmalonate semialdehyde; Enzyme N6-(lipoyl)lysine; Enzyme N6-(dihydrolipoyl)lysine; 3-Methyl-1-hydroxybutyl-ThPP; [Dihydrolipoyllysine-residue (2-methylpropanoyl)transferase] S-(3-methylbutanoyl)dihydrolipoyllysine; 2-Methyl-1-hydroxypropyl-ThPP; [Dihydrolipoyllysine-residue (2-methylpropanoyl)transferase] S-(2-methylpropanoyl)dihydrolipoyllysine; 2-Methyl-1-hydroxybutyl-ThPP; [Dihydrolipoyllysine-residue (2-methylpropanoyl)transferase] S-(2-methylbutanoyl)dihydrolipoyllysine; (S)-2-Methylbutanoyl-CoA; 3-Hydroxyisovalerate

This pathway is Valine, leucine and isoleucine degradation - Oncorhynchus tshawytscha (Chinook salmon).
KEGG pathway otw00280
Class: Metabolism > Amino acid metabolism

Modules complete in this genome:
  Leucine degradation, leucine => acetoacetate + acetyl-CoA (M00036)
  Propanoyl-CoA metabolism, propanoyl-CoA => succinyl-CoA (M00741)

Related pathways:
  Citrate cycle (TCA cycle); Pyrimidine metabolism; Valine, leucine and isoleucine biosynthesis; Propanoate metabolism; Terpenoid backbone biosynthesis
